One subsystem of EMBL GEMs Paracoccus tibetensis CGMCC 1 8925, a genome-scale metabolic model of Paracoccus tibetensis CGMCC 1 8925: 5 reactions and 1 gene.
The model file names no subsystems; reactions are grouped by the subsystem or pathway that their identifiers have in BiGG, VMH, KEGG or MetaCyc, so a group may be only a fragment of its pathway.

reaction | equation | compartment | EC | gene rule | PMID
Acetyl CoA C acyltransferase  decanoyl CoA | Acetyl-CoA + Decanoyl CoA <-> 3-Oxododecanoyl-CoA + CoA | cytosol | 2.3.1.16 | - | -
Acetyl CoA C acyltransferase  dodecanoyl CoA | Acetyl-CoA + Dodecanoyl CoA n C120CoA <-> 3-Oxotetradecanoyl-CoA + CoA | cytosol | - | - | -
Acyl CoA dehydrogenase  2 methylbutnoyl CoA | O2 + 2 2-Methylbutanoyl-CoA -> 2 H2O + 2 Trans-2-Methylbut-2-enoyl-CoA | cytosol | 1.3.99.2 | WP_090740716.1 | -
Acyl CoA dehydrogenase  decanoyl CoA | NAD+ + Decanoyl CoA <-> Trans-Dec-2-enoyl-CoA + H+ + NADH | cytosol | 1.1.1, 1.3.99.3 | WP_090740716.1 | -
Acyl CoA dehydrogenase  dodecanoyl CoA | NAD+ + Dodecanoyl CoA n C120CoA <-> H+ + NADH + Trans Dodec 2 enoyl CoA | cytosol | - | WP_090740716.1 | -

Subsystem: Lipids